A KEGG organism pathway
Organism: Candidatus Methylopumilus universalis (Prokaryotes > Bacteria > Betaproteobacteria > Methylopumilus)
Derived from the reference map by orthology, which does not show that the pathway is active here.
Only part of this genome's gene assignments is listed here.

## Reactions
- 3-Methyl-2-oxobutanoic acid => 2-Dehydropantoate. 5,10-Methylenetetrahydrofolate + 3-Methyl-2-oxobutanoic acid + H2O <=> Tetrahydrofolate + 2-Dehydropantoate (R01226, EC 2.1.2.11). Catalysed by 3-methyl-2-oxobutanoate hydroxymethyltransferase: panB (FIT94_05095).
- Pantetheine 4'-phosphate <=> Dephospho-CoA. ATP + Pantetheine 4'-phosphate <=> Diphosphate + Dephospho-CoA (R03035, EC 2.7.7.3). Catalysed by pantetheine-phosphate adenylyltransferase: coaD (FIT94_04840).
- Pyruvate => (S)-2-Acetolactate. (S)-2-Acetolactate + CO2 <=> 2 Pyruvate (R00226, EC 2.2.1.6). Catalysed by acetolactate synthase I/II/III large subunit: FIT94_01845; acetolactate synthase I/III small subunit: ilvN (FIT94_01840).
- (S)-2-Acetolactate => (R)-2,3-Dihydroxy-3-methylbutanoate. (R)-2,3-Dihydroxy-3-methylbutanoate + NADP+ <=> (S)-2-Acetolactate + NADPH + H+ (R04439, EC 1.1.1.86). Catalysed by ketol-acid reductoisomerase: ilvC (FIT94_01835).
- (R)-2,3-Dihydroxy-3-methylbutanoate => 3-Methyl-2-oxobutanoic acid. (R)-2,3-Dihydroxy-3-methylbutanoate <=> 3-Methyl-2-oxobutanoic acid + H2O (R04441, EC 4.2.1.9). Catalysed by dihydroxy-acid dehydratase: ilvD (FIT94_01160).

Name of this pathway: Pantothenate and CoA biosynthesis - Candidatus Methylopumilus universalis
KEGG pathway muv00770
Class: Metabolism > Metabolism of cofactors and vitamins

## Modules complete in this genome
- Valine/isoleucine biosynthesis, pyruvate => valine / 2-oxobutanoate => isoleucine (M00019)
- Coenzyme A biosynthesis, pantothenate => CoA (M00120)
